L-kynurenine degradation in Paracoccus suum

Class: Amino-acid degradation. Proteins placed by automatic annotation (unreviewed entries).

Sub-pathway: L-alanine and anthranilate from L-kynurenine
Step 1 of 1: kynureninase (EC 3.7.1.3). Genes: kynU (DRW48_02425, A0A344PH40)
  L-kynurenine + H2O = anthranilate + L-alanine + H(+) [RHEA:16813]
  3-hydroxy-L-kynurenine + H2O = 3-hydroxyanthranilate + L-alanine + H(+) [RHEA:25143]
Step 1 of 1: kynureninase (EC 3.7.1.3). Genes: kynU (DRW48_13545, A0A344PMG6)
  3-hydroxy-L-kynurenine + H2O = 3-hydroxyanthranilate + L-alanine + H(+) [RHEA:25143]
  L-kynurenine + H2O = anthranilate + L-alanine + H(+) [RHEA:16813]
